Organism: Columbina picui. Proteins placed by automatic annotation (unreviewed entries).

Sub-pathway: UMP from uridine
Step 1 of 1: uridine/cytidine kinase (EC 2.7.1.48). Genes: Uck1 (COLPIC_R12956, A0A7K4S4C9), Uck2 (COLPIC_R09007, A0A7K4S6K3), Uckl1 (COLPIC_R11767, A0A7K4SDF5)
  cytidine + ATP = CMP + ADP + H(+) [RHEA:24674]
  uridine + ATP = UMP + ADP + H(+) [RHEA:16825]

Sub-pathway: uracil from uridine (phosphorylase route)
Step 1 of 1: uridine phosphorylase (EC 2.4.2.3); pyrimidine-nucleoside phosphorylase (EC 2.4.2.2). Genes: Upp1 (COLPIC_R03373, A0A7K4RU78)
  uridine + phosphate = alpha-D-ribose 1-phosphate + uracil [RHEA:24388]

Pathway: UMP biosynthesis via salvage pathway (pyrimidine metabolism) in Columbina picui.
